Organism: Chromatium okenii. Proteins placed by automatic annotation (unreviewed entries).

Sub-pathway: 5-phospho-alpha-D-ribose 1-diphosphate from D-ribose 5-phosphate (route I)
Step 1 of 1: ribose-phosphate diphosphokinase (EC 2.7.6.1). Genes: prs (CXB77_12045, A0A2S7XN95)
  D-ribose 5-phosphate + ATP = 5-phospho-alpha-D-ribose 1-diphosphate + AMP + H(+) [RHEA:15609]

Pathway: 5-phospho-alpha-D-ribose 1-diphosphate biosynthesis (metabolic intermediate biosynthesis) in Chromatium okenii.
